UDP-alpha-D-glucuronate biosynthesis in Stagnimonas aquatica

Class: Nucleotide-sugar biosynthesis. Proteins placed by automatic annotation (unreviewed entries).

Sub-pathway: UDP-alpha-D-glucuronate from UDP-alpha-D-glucose
Step 1 of 1: UDP-glucose 6-dehydrogenase (EC 1.1.1.22). Genes: ED208_16905 (A0A3N0UYN3)
  UDP-alpha-D-glucose + 2 NAD(+) + H2O = UDP-alpha-D-glucuronate + 2 NADH + 3 H(+) [RHEA:23596]
